Lipoprotein biosynthesis (N-acyl transfer) in Actinokineospora spheciospongiae

Class: Protein modification. Proteins placed by automatic annotation (unreviewed entries).

Member: apolipoprotein N-acyltransferase (EC 2.3.1.269). Genes: lnt (UO65_2711, W7IM61)
  N-terminal S-1,2-diacyl-sn-glyceryl-L-cysteinyl-[lipoprotein] + a glycerophospholipid = N-acyl-S-1,2-diacyl-sn-glyceryl-L-cysteinyl-[lipoprotein] + a 2-acyl-sn-glycero-3-phospholipid + H(+) [RHEA:48228]
